A KEGG organism pathway
Organism: Stigmatella aurantiaca (Prokaryotes > Bacteria > Myxococcota > Stigmatella)
The steps and any description are KEGG's general ones. This genome's genes are matched to them by orthology.

[Reaction sequence 1]
Step 1: Pyruvate + Thiamin diphosphate => 2-(alpha-Hydroxyethyl)thiamine diphosphate. Pyruvate + Thiamin diphosphate <=> 2-(alpha-Hydroxyethyl)thiamine diphosphate + CO2 (R00014, EC 1.2.4.1). Catalysed by pyruvate dehydrogenase E1 component subunit alpha: pdhA (STAUR_3402), STAUR_4871; pyruvate dehydrogenase E1 component subunit beta: pdhB (STAUR_3403), STAUR_4870.
Step 2: 2-(alpha-Hydroxyethyl)thiamine diphosphate + Enzyme N6-(lipoyl)lysine <=> [Dihydrolipoyllysine-residue acetyltransferase] S-acetyldihydrolipoyllysine + Thiamin diphosphate (R03270, EC 1.2.4.1). Catalysed by pyruvate dehydrogenase E1 component subunit alpha: pdhA, STAUR_4871; pyruvate dehydrogenase E1 component subunit beta: pdhB, STAUR_4870.
Step 3: [Dihydrolipoyllysine-residue acetyltransferase] S-acetyldihydrolipoyllysine <=> Acetyl-CoA + Enzyme N6-(dihydrolipoyl)lysine. Acetyl-CoA + Enzyme N6-(dihydrolipoyl)lysine <=> CoA + [Dihydrolipoyllysine-residue acetyltransferase] S-acetyldihydrolipoyllysine (R02569, EC 2.3.1.12). Catalysed by pyruvate dehydrogenase E2 component (dihydrolipoyllysine-residue acetyltransferase): pdhC (STAUR_3404), STAUR_4668.
  Alternative to steps 1-3: Pyruvate => Acetyl-CoA. Pyruvate + CoA + NAD+ <=> Acetyl-CoA + CO2 + NADH + H+ (R00209, EC 1.2.1.104). Catalysed by pyruvate dehydrogenase E1 component subunit alpha: pdhA, STAUR_4871; pyruvate dehydrogenase E1 component subunit beta: pdhB, STAUR_4870; dihydrolipoyl dehydrogenase: lpdA (STAUR_4671); pyruvate dehydrogenase E2 component (dihydrolipoyllysine-residue acetyltransferase): pdhC, STAUR_4668.
Step 4: Enzyme N6-(dihydrolipoyl)lysine <=> Enzyme N6-(lipoyl)lysine. Enzyme N6-(dihydrolipoyl)lysine + NAD+ <=> Enzyme N6-(lipoyl)lysine + NADH + H+ (R07618, EC 1.8.1.4). Catalysed by dihydrolipoyl dehydrogenase: lpdA.

[Reaction sequence 2]
Step 1: Phosphoenolpyruvate + CO2 => Oxaloacetate. Orthophosphate + Oxaloacetate <=> H2O + Phosphoenolpyruvate + CO2 (R00345, EC 4.1.1.31). Catalysed by phosphoenolpyruvate carboxylase: ppc (STAUR_4892).
Step 2: Oxaloacetate <=> (S)-Malate. (S)-Malate + NAD+ <=> Oxaloacetate + NADH + H+ (R00342, EC 1.1.1.37). Catalysed by malate dehydrogenase: mdh (STAUR_4051).

[Further reactions]
  (S)-Malate <=> Pyruvate + CO2. (S)-Malate + NADP+ <=> Pyruvate + CO2 + NADPH + H+ (R00216, EC 1.1.1.40). Catalysed by malate dehydrogenase (oxaloacetate-decarboxylating)(NADP+): STAUR_8212.
  Acetyl phosphate <=> Acetate. ATP + Acetate <=> ADP + Acetyl phosphate (R00315, EC 2.7.2.1). Catalysed by acetate kinase: ackA (STAUR_8248).
  Phosphoenolpyruvate => Pyruvate. ATP + Pyruvate <=> ADP + Phosphoenolpyruvate (R00200, EC 2.7.1.40). Catalysed by pyruvate kinase: pyk (STAUR_4035), STAUR_6858.
  Acetyl phosphate => Acetate. Acetyl phosphate + H2O <=> Acetate + Orthophosphate (R00317, EC 3.6.1.7). Catalysed by acylphosphatase: acyP (STAUR_6318).
  Acetate <=> Acetyl adenylate. ATP + Acetate <=> Diphosphate + Acetyl adenylate (R00316, EC 6.2.1.1). Catalysed by acetyl-CoA synthetase: acsA (STAUR_3296), STAUR_7055.
  Acetyl adenylate <=> Acetyl-CoA. Acetyl adenylate + CoA <=> AMP + Acetyl-CoA (R00236, EC 6.2.1.1). Catalysed by acetyl-CoA synthetase: acsA, STAUR_7055.
  Acetyl-CoA => Acetoacetyl-CoA. 2 Acetyl-CoA <=> CoA + Acetoacetyl-CoA (R00238, EC 2.3.1.9). Catalysed by acetyl-CoA C-acetyltransferase: STAUR_2080, STAUR_4335.
  Acetyl-CoA => (S)-Malate. (S)-Malate + CoA <=> Acetyl-CoA + H2O + Glyoxylate (R00472, EC 2.3.3.9). Catalysed by malate synthase: mls (STAUR_7196).
  Pyruvate => Acetate. Pyruvate + Ubiquinone + H2O <=> Acetate + Ubiquinol + CO2 (R03145, EC 1.2.5.1). Catalysed by pyruvate dehydrogenase (quinone): poxB (STAUR_5320).
  Acetyl-CoA => Malonyl-CoA. ATP + Acetyl-CoA + HCO3- <=> ADP + Orthophosphate + Malonyl-CoA (R00742, EC 6.4.1.2). Catalysed by acetyl-CoA carboxylase, biotin carboxylase subunit: pccA (STAUR_1680), accC (STAUR_6253), STAUR_6436; acetyl-CoA carboxylase carboxyl transferase subunit alpha: accA (STAUR_4502); acetyl-CoA carboxylase carboxyl transferase subunit beta: accD (STAUR_3456); acetyl-CoA carboxylase biotin carboxyl carrier protein: STAUR_6252, accB (STAUR_6437).
  Acetyl-CoA => alpha-Isopropylmalate. alpha-Isopropylmalate + CoA <=> Acetyl-CoA + 3-Methyl-2-oxobutanoic acid + H2O (R01213, EC 2.3.3.13). Catalysed by 2-isopropylmalate synthase: leuA (STAUR_3608).
  Phosphoenolpyruvate => Pyruvate. Nucleoside triphosphate + Pyruvate <=> NDP + Phosphoenolpyruvate (R02320, EC 2.7.1.40). Catalysed by pyruvate kinase: pyk, STAUR_6858.
  Oxaloacetate <=> Phosphoenolpyruvate. GTP + Oxaloacetate <=> GDP + Phosphoenolpyruvate + CO2 (R00431, EC 4.1.1.32). Catalysed by phosphoenolpyruvate carboxykinase (GTP): pckG (STAUR_1890).
  Oxaloacetate <=> Phosphoenolpyruvate. ITP + Oxaloacetate <=> IDP + Phosphoenolpyruvate + CO2 (R00726, EC 4.1.1.32). Catalysed by phosphoenolpyruvate carboxykinase (GTP): pckG.
  (S)-Malate <=> Fumarate. (S)-Malate <=> Fumarate + H2O (R01082, EC 4.2.1.2). Catalysed by fumarate hydratase, class II: fumC (STAUR_7176).
  (S)-Lactate <=> Pyruvate. (S)-Lactate + NAD+ <=> Pyruvate + NADH + H+ (R00703, EC 1.1.1.27). Catalysed by L-lactate dehydrogenase: ldh (STAUR_5341).
  Ethanol <=> Acetaldehyde. Ethanol + NADP+ <=> Acetaldehyde + NADPH + H+ (R00746, EC 1.1.1.2). Catalysed by alcohol dehydrogenase (NADP+): STAUR_0114, STAUR_2386.
  Acetaldehyde <=> Acetate. Acetaldehyde + NAD+ + H2O <=> Acetate + NADH + H+ (R00710, EC 1.2.1.3). Catalysed by aldehyde dehydrogenase (NAD+): STAUR_7780, STAUR_7781.
  Acetaldehyde <=> Acetate. Acetaldehyde + NADP+ + H2O <=> Acetate + NADPH + H+ (R00711, EC 1.2.1.-). Catalysed by aldehyde dehydrogenase: STAUR_2162.
  Ethanol <=> Acetaldehyde. Ethanol + NAD+ <=> Acetaldehyde + NADH + H+ (R00754, EC 1.1.1.1). Catalysed by S-(hydroxymethyl)glutathione dehydrogenase / alcohol dehydrogenase: STAUR_5860; alcohol dehydrogenase, propanol-preferring: STAUR_2126.
  (R)-S-Lactoylglutathione <=> Methylglyoxal. (R)-S-Lactoylglutathione <=> Glutathione + Methylglyoxal (R02530, EC 4.4.1.5). Catalysed by lactoylglutathione lyase: STAUR_6506.

[Compounds on the reference map, across all species]
Pyruvate; Acetyl-CoA; Acetate; Oxaloacetate; Succinate; Formate; Thiamin diphosphate; Phosphoenolpyruvate; Malonyl-CoA; Acetaldehyde; Fumarate; (S)-Malate; (S)-Lactate; Acetyl phosphate; (R)-Lactate; Acetoacetyl-CoA; (S)-Lactaldehyde; Ethanol; Methylglyoxal; (R)-Lactaldehyde; (R)-2-Hydroxybutane-1,2,4-tricarboxylate; (R)-2-Ethylmalate; alpha-Isopropylmalate; Acetylenedicarboxylate; (R)-S-Lactoylglutathione; 2-Hydroxyethylenedicarboxylate; 2-(alpha-Hydroxyethyl)thiamine diphosphate; Acetyl adenylate; 2-Propylmalate; Enzyme N6-(lipoyl)lysine; Enzyme N6-(dihydrolipoyl)lysine; [Dihydrolipoyllysine-residue acetyltransferase] S-acetyldihydrolipoyllysine

Name of this pathway: Pyruvate metabolism - Stigmatella aurantiaca
KEGG pathway sur00620
Class: Metabolism > Carbohydrate metabolism

[Modules complete in this genome]
  CAM (Crassulacean acid metabolism), dark (M00168)
  Pyruvate oxidation, pyruvate => acetyl-CoA (M00307)

[Related pathways]
  Glycolysis / Gluconeogenesis; Citrate cycle (TCA cycle); Fatty acid biosynthesis; Alanine, aspartate and glutamate metabolism; Glycine, serine and threonine metabolism; Valine, leucine and isoleucine biosynthesis; Lysine biosynthesis; Glyoxylate and dicarboxylate metabolism; Propanoate metabolism; Butanoate metabolism; Nicotinate and nicotinamide metabolism
